AGORA2 uncultured Clostridium sp ERR1022467: Glycolysis/gluconeogenesis
Organism: uncultured Clostridium sp ERR1022467
37 reactions and 79 genes.

reaction | equation | compartment | EC | gene rule | PMID
6PHBG: 6-phospho-beta-glucosidase | H2O + Salicin 6-phosphate -> 2-(Hydroxymethyl)phenol + D-Glucose 6-phosphate | cytosol | 3.2.1.86 | uncultured_Clostridium_sp_ERR1022467.RAST.CDS.7750 or uncultured_Clostridium_sp_ERR1022467.RAST.CDS.7852 or uncultured_Clostridium_sp_ERR1022467.RAST.CDS.3628 or uncultured_Clostridium_sp_ERR1022467.RAST.CDS.4552 or uncultured_Clostridium_sp_ERR1022467.RAST.CDS.3090 or uncultured_Clostridium_sp_ERR1022467.RAST.CDS.7864 or uncultured_Clostridium_sp_ERR1022467.RAST.CDS.6508 or uncultured_Clostridium_sp_ERR1022467.RAST.CDS.6512 or uncultured_Clostridium_sp_ERR1022467.RAST.CDS.6290 or uncultured_Clostridium_sp_ERR1022467.RAST.CDS.4550 or uncultured_Clostridium_sp_ERR1022467.RAST.CDS.6198 or uncultured_Clostridium_sp_ERR1022467.RAST.CDS.2001 | -
PGI: Glucose-6-Phosphate Isomerase | D-Glucose 6-phosphate <-> D-Fructose 6-phosphate | cytosol | 5.3.1.9 | uncultured_Clostridium_sp_ERR1022467.RAST.CDS.320 or uncultured_Clostridium_sp_ERR1022467.RAST.CDS.2141 or uncultured_Clostridium_sp_ERR1022467.RAST.CDS.5146 | -
G6PI3: beta-D-Glucose 6-phosphate ketol-isomerase | beta-D-glucose 6-phosphate <-> D-Fructose 6-phosphate | cytosol | 5.3.1.9 | uncultured_Clostridium_sp_ERR1022467.RAST.CDS.320 or uncultured_Clostridium_sp_ERR1022467.RAST.CDS.5146 or uncultured_Clostridium_sp_ERR1022467.RAST.CDS.2141 | -
PFK: Phosphofructokinase | ATP + D-Fructose 6-phosphate -> ADP + D-Fructose 1,6-bisphosphate + H+ | cytosol | 2.7.1.11 | uncultured_Clostridium_sp_ERR1022467.RAST.CDS.4230 or uncultured_Clostridium_sp_ERR1022467.RAST.CDS.134 or uncultured_Clostridium_sp_ERR1022467.RAST.CDS.7176 or uncultured_Clostridium_sp_ERR1022467.RAST.CDS.5199 or uncultured_Clostridium_sp_ERR1022467.RAST.CDS.5892 or uncultured_Clostridium_sp_ERR1022467.RAST.CDS.925 | -
FBA: Fructose-Bisphosphate Aldolase | D-Fructose 1,6-bisphosphate <-> Dihydroxyacetone phosphate + Glyceraldehyde 3-phosphate | cytosol | 4.1.2.13 | uncultured_Clostridium_sp_ERR1022467.RAST.CDS.3331 or uncultured_Clostridium_sp_ERR1022467.RAST.CDS.6787 or uncultured_Clostridium_sp_ERR1022467.RAST.CDS.331 | -
TPI: Triose-Phosphate Isomerase | Dihydroxyacetone phosphate <-> Glyceraldehyde 3-phosphate | cytosol | 5.3.1.1 | uncultured_Clostridium_sp_ERR1022467.RAST.CDS.329 or uncultured_Clostridium_sp_ERR1022467.RAST.CDS.6673 or uncultured_Clostridium_sp_ERR1022467.RAST.CDS.1572 | -
D_GLY3PRi: glyceraldehyde-3-phosphate dehydrogenase (NADP+) irreversible | Glyceraldehyde 3-phosphate + H2O + NADP+ -> 3-Phospho-D-glycerate + 2 H+ + NADPH | cytosol | - | uncultured_Clostridium_sp_ERR1022467.RAST.CDS.4396 | -
PGK: Phosphoglycerate Kinase | 3-Phospho-D-glycerate + ATP <-> 3-Phospho-D-glyceroyl phosphate + ADP | cytosol | 2.7.2.3 | uncultured_Clostridium_sp_ERR1022467.RAST.CDS.1573 or uncultured_Clostridium_sp_ERR1022467.RAST.CDS.6674 | -
ACYP: Acylphosphatase | 3-Phospho-D-glyceroyl phosphate + H2O -> 3-Phospho-D-glycerate + H+ + phosphate | cytosol | 3.6.1.7 | uncultured_Clostridium_sp_ERR1022467.RAST.CDS.7442 or (uncultured_Clostridium_sp_ERR1022467.RAST.CDS.8513 or uncultured_Clostridium_sp_ERR1022467.RAST.CDS.3241) | -
PGM: Phosphoglycerate Mutase | D-Glycerate 2-phosphate <-> 3-Phospho-D-glycerate | cytosol | 5.4.2.1, 5.4.2.11, 5.4.2.12 | (uncultured_Clostridium_sp_ERR1022467.RAST.CDS.1086 or uncultured_Clostridium_sp_ERR1022467.RAST.CDS.6671) or uncultured_Clostridium_sp_ERR1022467.RAST.CDS.6776 or uncultured_Clostridium_sp_ERR1022467.RAST.CDS.1050 | -
GAPD: Glyceraldehyde-3-Phosphate Dehydrogenase | Glyceraldehyde 3-phosphate + NAD+ + phosphate <-> 3-Phospho-D-glyceroyl phosphate + H+ + NADH | cytosol | 1.2.1.12, 1.2.1.59 | uncultured_Clostridium_sp_ERR1022467.RAST.CDS.6675 or uncultured_Clostridium_sp_ERR1022467.RAST.CDS.1574 | -
FBP: Fructose-Bisphosphatase | D-Fructose 1,6-bisphosphate + H2O -> D-Fructose 6-phosphate + phosphate | cytosol | 3.1.3.11 | uncultured_Clostridium_sp_ERR1022467.RAST.CDS.8269 or uncultured_Clostridium_sp_ERR1022467.RAST.CDS.147 | -
PGMT: Phosphoglucomutase | D-Glucose 1-phosphate <-> D-Glucose 6-phosphate | cytosol | 5.4.2.2, 5.4.2.5, 5.4.2.8 | uncultured_Clostridium_sp_ERR1022467.RAST.CDS.4811 | -
6PHBG2: Salicin 6 phosphate glucohydrolase | H2O + Salicin 6-phosphate -> 2-(Hydroxymethyl)phenol + beta-D-glucose 6-phosphate | cytosol | 3.2.1.86 | uncultured_Clostridium_sp_ERR1022467.RAST.CDS.4550 or uncultured_Clostridium_sp_ERR1022467.RAST.CDS.6512 or uncultured_Clostridium_sp_ERR1022467.RAST.CDS.6508 or uncultured_Clostridium_sp_ERR1022467.RAST.CDS.6290 or uncultured_Clostridium_sp_ERR1022467.RAST.CDS.2001 or uncultured_Clostridium_sp_ERR1022467.RAST.CDS.6198 or uncultured_Clostridium_sp_ERR1022467.RAST.CDS.7750 or uncultured_Clostridium_sp_ERR1022467.RAST.CDS.3090 or uncultured_Clostridium_sp_ERR1022467.RAST.CDS.7864 or uncultured_Clostridium_sp_ERR1022467.RAST.CDS.3628 or uncultured_Clostridium_sp_ERR1022467.RAST.CDS.4552 or uncultured_Clostridium_sp_ERR1022467.RAST.CDS.7852 | -
PGMT2: phosphoglucomutase | beta D-Glucose 1-phosphate <-> beta-D-glucose 6-phosphate | cytosol | 5.4.2.2 | uncultured_Clostridium_sp_ERR1022467.RAST.CDS.5206 | -
AB6PGH: Arbutin 6-phosphate glucohydrolase | Arbutin 6-phosphate + H2O -> D-Glucose 6-phosphate + Hydroquinone | cytosol | 3.2.1.86 | uncultured_Clostridium_sp_ERR1022467.RAST.CDS.4550 or uncultured_Clostridium_sp_ERR1022467.RAST.CDS.6290 or uncultured_Clostridium_sp_ERR1022467.RAST.CDS.6508 or uncultured_Clostridium_sp_ERR1022467.RAST.CDS.6512 or uncultured_Clostridium_sp_ERR1022467.RAST.CDS.2001 or uncultured_Clostridium_sp_ERR1022467.RAST.CDS.6198 or uncultured_Clostridium_sp_ERR1022467.RAST.CDS.7750 or uncultured_Clostridium_sp_ERR1022467.RAST.CDS.7864 or uncultured_Clostridium_sp_ERR1022467.RAST.CDS.3090 or uncultured_Clostridium_sp_ERR1022467.RAST.CDS.7852 or uncultured_Clostridium_sp_ERR1022467.RAST.CDS.3628 or uncultured_Clostridium_sp_ERR1022467.RAST.CDS.4552 | -
AB6PGH2: Arbutin 6-phosphate glucohydrolase | Arbutin 6-phosphate + H2O -> beta-D-glucose 6-phosphate + Hydroquinone | cytosol | 3.2.1.86 | uncultured_Clostridium_sp_ERR1022467.RAST.CDS.6198 or uncultured_Clostridium_sp_ERR1022467.RAST.CDS.2001 or uncultured_Clostridium_sp_ERR1022467.RAST.CDS.6508 or uncultured_Clostridium_sp_ERR1022467.RAST.CDS.6512 or uncultured_Clostridium_sp_ERR1022467.RAST.CDS.6290 or uncultured_Clostridium_sp_ERR1022467.RAST.CDS.4550 or uncultured_Clostridium_sp_ERR1022467.RAST.CDS.4552 or uncultured_Clostridium_sp_ERR1022467.RAST.CDS.3628 or uncultured_Clostridium_sp_ERR1022467.RAST.CDS.7852 or uncultured_Clostridium_sp_ERR1022467.RAST.CDS.3090 or uncultured_Clostridium_sp_ERR1022467.RAST.CDS.7864 or uncultured_Clostridium_sp_ERR1022467.RAST.CDS.7750 | -
ALCD2x: alcohol dehydrogenase (ethanol) | Ethanol + NAD+ <-> Acetaldehyde + H+ + NADH | cytosol | 1.1.1.1, 1.1.1.71 | uncultured_Clostridium_sp_ERR1022467.RAST.CDS.7392 or uncultured_Clostridium_sp_ERR1022467.RAST.CDS.4215 or uncultured_Clostridium_sp_ERR1022467.RAST.CDS.763 | -
ALDD2x: Aldehyde Dehydrogenase (Acetaldehyde, NAD) | Acetaldehyde + H2O + NAD+ -> Acetate + 2 H+ + NADH | cytosol | 1.2.1.3, 1.2.1.5 | uncultured_Clostridium_sp_ERR1022467.RAST.CDS.764 or uncultured_Clostridium_sp_ERR1022467.RAST.CDS.5095 | -
ACCOAL2: Acetate:CoA ligase (ADP-forming) | Acetate + ATP + CoA -> Acetyl-CoA + ADP + phosphate | cytosol | 6.2.1.13 | uncultured_Clostridium_sp_ERR1022467.RAST.CDS.8214 | -
BGLA1: 6-phospho-beta-glucosidase | 6-Phospho-beta-D-glucosyl-(1,4)-D-glucose + H2O -> D-Glucose 6-phosphate + D-glucose | cytosol | 3.2.1.86 | uncultured_Clostridium_sp_ERR1022467.RAST.CDS.7750 or uncultured_Clostridium_sp_ERR1022467.RAST.CDS.7864 or uncultured_Clostridium_sp_ERR1022467.RAST.CDS.3090 or uncultured_Clostridium_sp_ERR1022467.RAST.CDS.3628 or uncultured_Clostridium_sp_ERR1022467.RAST.CDS.4552 or uncultured_Clostridium_sp_ERR1022467.RAST.CDS.7852 or uncultured_Clostridium_sp_ERR1022467.RAST.CDS.4550 or uncultured_Clostridium_sp_ERR1022467.RAST.CDS.6508 or uncultured_Clostridium_sp_ERR1022467.RAST.CDS.6290 or uncultured_Clostridium_sp_ERR1022467.RAST.CDS.6512 or uncultured_Clostridium_sp_ERR1022467.RAST.CDS.2001 or uncultured_Clostridium_sp_ERR1022467.RAST.CDS.6198 | -
GALM1r: aldose 1-epimerase (glucose), reversible | beta D-glucose <-> D-glucose | cytosol | 5.1.3.3 | uncultured_Clostridium_sp_ERR1022467.RAST.CDS.1940 or uncultured_Clostridium_sp_ERR1022467.RAST.CDS.7450 or uncultured_Clostridium_sp_ERR1022467.RAST.CDS.7189 | -
HEX1: Hexokinase (D-Glucose:ATP) | ATP + D-glucose -> ADP + D-Glucose 6-phosphate + H+ | cytosol | 2.7.1.1, 2.7.1.2 | uncultured_Clostridium_sp_ERR1022467.RAST.CDS.8110 or uncultured_Clostridium_sp_ERR1022467.RAST.CDS.5371 or uncultured_Clostridium_sp_ERR1022467.RAST.CDS.400 | -
ENO: Enolase | D-Glycerate 2-phosphate <-> H2O + Phosphoenolpyruvate | cytosol | 4.2.1.11 | uncultured_Clostridium_sp_ERR1022467.RAST.CDS.6655 or uncultured_Clostridium_sp_ERR1022467.RAST.CDS.5495 or uncultured_Clostridium_sp_ERR1022467.RAST.CDS.2238 | -
PYK: Pyruvate Kinase | ADP + H+ + Phosphoenolpyruvate -> ATP + Pyruvate | cytosol | 2.7.1.40 | uncultured_Clostridium_sp_ERR1022467.RAST.CDS.7175 or uncultured_Clostridium_sp_ERR1022467.RAST.CDS.4676 or uncultured_Clostridium_sp_ERR1022467.RAST.CDS.8432 or uncultured_Clostridium_sp_ERR1022467.RAST.CDS.1690 or uncultured_Clostridium_sp_ERR1022467.RAST.CDS.4567 | -
LDH_L: L-Lactate Dehydrogenase | L-lactate + NAD+ <-> H+ + NADH + Pyruvate | cytosol | 1.1.1.27 | (uncultured_Clostridium_sp_ERR1022467.RAST.CDS.8034 or uncultured_Clostridium_sp_ERR1022467.RAST.CDS.536 or uncultured_Clostridium_sp_ERR1022467.RAST.CDS.6062) or uncultured_Clostridium_sp_ERR1022467.RAST.CDS.8434 | -
PPDK: Pyruvate,phosphate dikinase. | ATP + phosphate + Pyruvate -> AMP + H+ + Phosphoenolpyruvate + Diphosphate | cytosol | 2.7.9.1 | uncultured_Clostridium_sp_ERR1022467.RAST.CDS.7492 or uncultured_Clostridium_sp_ERR1022467.RAST.CDS.135 | -
r0122: GTP:Pyruvate O2-Phosphotransferase | GDP + H+ + Phosphoenolpyruvate -> GTP + Pyruvate | cytosol | 2.7.1.40 | uncultured_Clostridium_sp_ERR1022467.RAST.CDS.4676 or uncultured_Clostridium_sp_ERR1022467.RAST.CDS.8432 or uncultured_Clostridium_sp_ERR1022467.RAST.CDS.7175 or uncultured_Clostridium_sp_ERR1022467.RAST.CDS.4567 or uncultured_Clostridium_sp_ERR1022467.RAST.CDS.1690 | -
r0153: CTP:Pyruvate O2-Phosphotransferase | CDP + H+ + Phosphoenolpyruvate -> CTP + Pyruvate | cytosol | 2.7.1.40 | uncultured_Clostridium_sp_ERR1022467.RAST.CDS.4567 or uncultured_Clostridium_sp_ERR1022467.RAST.CDS.1690 or uncultured_Clostridium_sp_ERR1022467.RAST.CDS.4676 or uncultured_Clostridium_sp_ERR1022467.RAST.CDS.8432 or uncultured_Clostridium_sp_ERR1022467.RAST.CDS.7175 | -
r0165: UTP:Pyruvate O2-Phosphotransferase | H+ + Phosphoenolpyruvate + UDP -> Pyruvate + UTP | cytosol | 2.7.1.40 | uncultured_Clostridium_sp_ERR1022467.RAST.CDS.7175 or uncultured_Clostridium_sp_ERR1022467.RAST.CDS.8432 or uncultured_Clostridium_sp_ERR1022467.RAST.CDS.4676 or uncultured_Clostridium_sp_ERR1022467.RAST.CDS.1690 or uncultured_Clostridium_sp_ERR1022467.RAST.CDS.4567 | -
r0280: DATP:Pyruvate O2-Phosphotransferase | dADP + H+ + Phosphoenolpyruvate -> dATP + Pyruvate | cytosol | 2.7.1.40 | uncultured_Clostridium_sp_ERR1022467.RAST.CDS.7175 or uncultured_Clostridium_sp_ERR1022467.RAST.CDS.4676 or uncultured_Clostridium_sp_ERR1022467.RAST.CDS.8432 or uncultured_Clostridium_sp_ERR1022467.RAST.CDS.4567 or uncultured_Clostridium_sp_ERR1022467.RAST.CDS.1690 | -
r0413: DATP:Pyruvate O2-Phosphotransferase | dGDP + H+ + Phosphoenolpyruvate -> dGTP + Pyruvate | cytosol | 2.7.1.40 | uncultured_Clostridium_sp_ERR1022467.RAST.CDS.4567 or uncultured_Clostridium_sp_ERR1022467.RAST.CDS.1690 or uncultured_Clostridium_sp_ERR1022467.RAST.CDS.7175 or uncultured_Clostridium_sp_ERR1022467.RAST.CDS.4676 or uncultured_Clostridium_sp_ERR1022467.RAST.CDS.8432 | -
FRUK: fructose-1-phosphate kinase | ATP + D-Fructose 1-phosphate -> ADP + D-Fructose 1,6-bisphosphate + H+ | cytosol | 2.7.1.56 | uncultured_Clostridium_sp_ERR1022467.RAST.CDS.2152 or uncultured_Clostridium_sp_ERR1022467.RAST.CDS.5610 or uncultured_Clostridium_sp_ERR1022467.RAST.CDS.1778 | -
GLGC: glucose-1-phosphate adenylyltransferase | ATP + D-Glucose 1-phosphate + H+ -> ADP alpha-D-glucoside(2-) + Diphosphate | cytosol | 2.7.7.27 | (uncultured_Clostridium_sp_ERR1022467.RAST.CDS.909 or uncultured_Clostridium_sp_ERR1022467.RAST.CDS.5405 or uncultured_Clostridium_sp_ERR1022467.RAST.CDS.376 or uncultured_Clostridium_sp_ERR1022467.RAST.CDS.910) and (uncultured_Clostridium_sp_ERR1022467.RAST.CDS.377 or uncultured_Clostridium_sp_ERR1022467.RAST.CDS.5406) | -
PDHc: pyruvate dehydrogenase (dihydrolipoamide dehydrogenase) | dihydrolipoamide + NAD+ -> H+ + lipoamide + NADH | cytosol | 1.8.1.4 | uncultured_Clostridium_sp_ERR1022467.RAST.CDS.5082 | -
PFK_2: Phosphofructokinase | ATP + D-Tagatose 6-phosphate -> ADP + H+ + D-Tagatose 1,6-biphosphate | cytosol | 2.7.1.11 | uncultured_Clostridium_sp_ERR1022467.RAST.CDS.134 or uncultured_Clostridium_sp_ERR1022467.RAST.CDS.7176 or uncultured_Clostridium_sp_ERR1022467.RAST.CDS.4230 or uncultured_Clostridium_sp_ERR1022467.RAST.CDS.925 or uncultured_Clostridium_sp_ERR1022467.RAST.CDS.5892 or uncultured_Clostridium_sp_ERR1022467.RAST.CDS.5199 | -
r0392: D-Glyceraldehyde:NAD+ Oxidoreductase Ec:1.2.1.3 | D-Glyceraldehyde + H2O + NAD+ <-> D-glycerate + 2 H+ + NADH | cytosol | 1.2.1.3 | uncultured_Clostridium_sp_ERR1022467.RAST.CDS.764 or uncultured_Clostridium_sp_ERR1022467.RAST.CDS.5095 | -